Regulon: 30131.t000414 targets
Species: Ricinus communis
Database: PlantRegMap
Method: promoter scan with the factor's binding motif, no further support

Genes with the motif in their promoter (357):
30128.t000429, 30225.t000011, 29842.t000179, 29805.t000019, 30138.t000144, 29844.t000180, 29692.t000002, 30128.t000252, 29848.t000071, 29681.t000035, 30193.t000004, 29989.t000007, 30131.t000261, 30113.t000003, 30169.t000043, 29958.t000004, 28752.t000015, 27894.t000012, 28872.t000001, 30131.t000093, 30041.t000005, 30167.t000011, 58195.t000001, 30147.t000630, 28629.t000028,
29909.t000004, 29848.t000023, 30170.t000043, 29810.t000006, 29706.t000054, 29830.t000001, 30129.t000006, 29900.t000032, 29848.t000135, 29588.t000030, 30045.t000006, 28629.t000016, 29701.t000033, 29970.t000002, 28885.t000001, 34254.t000003, 54007.t000001, 30170.t000709, 29706.t000019, 30147.t000154, 27471.t000015, 29943.t000017, 29816.t000004, 30138.t000020, 30189.t000003,
30004.t000012, 30190.t000131, 28601.t000004, 30169.t000085, 29643.t000016, 30147.t000339, 29172.t000002, 29791.t000010, 29633.t000032, 30086.t000010, 30147.t000674, 29844.t000160, 30059.t000001, 30106.t000011, 29725.t000004, 29805.t000072, 30128.t000043, 29628.t000031, 28035.t000004, 28226.t000041, 29680.t000043, 30170.t000417, 28552.t000001, 29950.t000048, 30128.t000220,
30090.t000013, 27973.t000001, 28694.t000030, 29739.t000066, 29651.t000003, 28708.t000006, 28597.t000006, 30190.t000144, 30078.t000106, 30147.t000705, 27973.t000004, 30078.t000134, 30190.t000021, 30156.t000016, 29883.t000060, 30131.t000133, 27755.t000005, 30048.t000002, 29636.t000001, 28077.t000004, 29801.t000174, 27471.t000014, 28492.t000001, 30204.t000003, 29647.t000099,
33373.t000001, 30178.t000040, 29827.t000053, 29848.t000259, 30190.t000394, 29686.t000001, 29878.t000015, 29847.t000004, 29836.t000033, 30170.t000279, 29121.t000001, 29836.t000006, 29813.t000066, 29647.t000088, 29852.t000052, 30183.t000039, 29647.t000034, 29806.t000023, 30147.t000542, 29830.t000038, 29716.t000007, 51528.t000001, 30147.t000627, 29854.t000045, 30068.t000077,
27471.t000005, 27519.t000004, 28176.t000009, 29863.t000017, 29648.t000077, 29848.t000102, 29569.t000002, 29970.t000033, 29836.t000001, 29917.t000051, 30074.t000088, 29820.t000032, 28842.t000025, 29907.t000034, 29657.t000021, 29981.t000029, 30128.t000402, 29733.t000002, 30075.t000013, 29813.t000017, 29409.t000006, 29686.t000024, 29794.t000107, 30185.t000025, 30156.t000033,
29333.t000024, 29593.t000005, 29842.t000098, 28359.t000002, 30147.t000765, 30169.t000186, 29838.t000012, 29709.t000063, 30076.t000115, 30225.t000003, 29799.t000010, 30100.t000009, 31190.t000002, 30170.t000141, 30190.t000169, 27394.t000005, 29895.t000012, 29629.t000031, 29912.t000251, 30147.t000057, 29729.t000135, 29914.t000009, 29822.t000001, 30169.t000390, 29929.t000263,
29851.t000042, 29908.t000037, 30170.t000425, 29716.t000014, 30076.t000078, 30170.t000452, 29900.t000053, 29932.t000008, 29728.t000017, 29709.t000067, 29647.t000087, 30169.t000244, 29848.t000083, 29908.t000103, 27837.t000009, 28822.t000001, 29728.t000052, 29825.t000009, 27985.t000042, 27894.t000037, 29993.t000037, 30143.t000004, 29794.t000013, 30180.t000002, 30170.t000201,
29706.t000020, 29706.t000068, 29844.t000182, 29716.t000013, 29250.t000005, 29726.t000101, 30174.t000400, 29912.t000023, 27446.t000003, 29634.t000036, 30190.t000420, 30169.t000058, 29681.t000078, 27732.t000004, 29864.t000031, 30128.t000038, 29854.t000024, 28830.t000015, 38042.t000001, 29908.t000138, 29739.t000143, 29582.t000005, 30005.t000044, 28320.t000051, 30170.t000382,
29929.t000100, 28320.t000071, 29915.t000012, 30170.t000098, 29683.t000001, 29647.t000040, 30128.t000294, 29681.t000003, 30174.t000276, 30005.t000018, 29093.t000003, 57453.t000001, 29973.t000006, 30147.t000106, 29889.t000068, 30131.t000042, 29822.t000038, 29740.t000010, 30131.t000403, 29801.t000067, 29693.t000016, 29647.t000117, 30026.t000037, 30138.t000222, 29706.t000070,
29092.t000010, 30170.t000175, 53166.t000001, 30064.t000028, 29844.t000092, 30136.t000045, 29676.t000072, 29842.t000061, 30754.t000001, 30138.t000014, 29878.t000004, 29957.t000049, 29125.t000002, 29942.t000028, 30131.t000027, 29827.t000119, 30205.t000017, 27782.t000001, 30174.t000007, 29646.t000036, 29844.t000042, 29790.t000018, 29888.t000015, 30086.t000007, 29729.t000043,
29631.t000060, 28159.t000002, 28962.t000009, 29693.t000035, 29900.t000061, 29747.t000041, 30204.t000095, 29737.t000011, 30169.t000385, 37992.t000001, 29333.t000062, 28014.t000003, 29669.t000045, 29841.t000051, 30170.t000665, 30076.t000218, 30190.t000247, 29908.t000018, 29912.t000077, 29676.t000055, 30138.t000214, 29983.t000211, 30020.t000013, 29594.t000003, 29758.t000011,
30128.t000396, 30146.t000158, 29634.t000069, 29337.t000010, 29732.t000013, 53582.t000001, 30147.t000587, 29642.t000014, 29491.t000001, 28016.t000004, 30048.t000012, 29912.t000054, 29726.t000096, 29848.t000262, 30169.t000056, 30204.t000016, 29917.t000050, 29792.t000033, 27914.t000006, 29929.t000304, 30078.t000023, 29917.t000048, 30138.t000232, 29973.t000007, 30106.t000022,
29698.t000001, 30190.t000010, 30170.t000431, 30131.t000138, 29992.t000037, 29842.t000004, 29815.t000020, 29633.t000045, 29950.t000007, 29729.t000075, 30169.t000374, 29589.t000034, 29785.t000039, 27436.t000009, 28161.t000001, 30073.t000123, 29950.t000006, 29740.t000028, 30125.t000003, 30170.t000007, 30076.t000168, 29681.t000018, 29907.t000012, 29976.t000025, 29634.t000003,
30090.t000006, 27732.t000018, 30055.t000086, 29825.t000008, 29790.t000007, 29791.t000014, 27553.t000012
